Gut microbiome atlas model msp_1266: genome-scale metabolic model of [Acidiphilium] sp. CAG:727 (metagenomic species pangenome msp_1266)
An automatically built model of a metagenomic species pangenome from the Human Gut Microbiome Atlas. It has no gene rules.

The model has 1346 reactions, 1316 metabolites and 0 genes. Metabolites by compartment: cytosol 1175, boundary 140, extracellularC 1.
The model file names no subsystems; reactions are grouped by the subsystem or pathway that their identifiers have in BiGG, VMH, KEGG or MetaCyc, so a group may be only a fragment of its pathway.

Subsystems (reactions, genes):
- Reactions with no subsystem: 457, 0
- Transport: 151, 0
- Exchange and demand reactions: 132, 0
- Purine metabolism: 48, 0
- Pyrimidine metabolism: 35, 0
- Fatty acid biosynthesis: 31, 0
- Cysteine and methionine metabolism: 23, 0
- Aminoacyl-tRNA biosynthesis: 18, 0
- Amino sugar and nucleotide sugar metabolism: 17, 0
- Porphyrin and chlorophyll metabolism: 16, 0
- Arginine and proline metabolism: 16, 0
- Terpenoid backbone biosynthesis: 16, 0
- Starch and sucrose metabolism: 15, 0
- Nicotinate and nicotinamide metabolism: 13, 0
- Alanine, aspartate and glutamate metabolism: 13, 0
- Glycolysis / Gluconeogenesis: 13, 0
- Ubiquinone and other terpenoid-quinone biosynthesis: 11, 0
- One carbon pool by folate: 11, 0
- Phenylalanine, tyrosine and tryptophan biosynthesis: 11, 0
- Valine, leucine and isoleucine degradation: 11, 0
- Pentose and glucuronate interconversions: 10, 0
- Glycerolipid metabolism: 10, 0
- Drug metabolism - other enzymes: 10, 0
- Galactose metabolism: 9, 0
- Thiamine metabolism: 9, 0
- Glycerophospholipid metabolism: 9, 0
- Lysine biosynthesis: 9, 0
- Fructose and mannose metabolism: 8, 0
- Pentose phosphate pathway: 8, 0
- Benzoate degradation: 8, 0
- Peptidoglycan biosynthesis: 8, 0
- Glyoxylate and dicarboxylate metabolism: 7, 0
- Pantothenate and CoA biosynthesis: 7, 0
- Pyruvate metabolism: 7, 0
- Phenylalanine metabolism: 7, 0
- Glycine, serine and threonine metabolism: 7, 0
- Butanoate metabolism: 7, 0
- Nitrogen metabolism: 5, 0
- Citrate cycle (TCA cycle): 5, 0
- Methane metabolism: 5, 0
- Cyanoamino acid metabolism: 5, 0
- Chloroalkane and chloroalkene degradation: 5, 0
- Riboflavin metabolism: 4, 0
- Streptomycin biosynthesis: 4, 0
- Propanoate metabolism: 4, 0
- Sphingolipid metabolism: 4, 0
- Primary bile acid biosynthesis: 4, 0
- Histidine metabolism: 4, 0
- Folate biosynthesis: 4, 0
- Chlorocyclohexane and chlorobenzene degradation: 4, 0
- Vitamin B6 metabolism: 3, 0
- Taurine and hypotaurine metabolism: 3, 0
- D-Glutamine and D-glutamate metabolism: 3, 0
- beta-Alanine metabolism: 3, 0
- Glutathione metabolism: 3, 0
- Ether lipid metabolism: 3, 0
- alpha-Linolenic acid metabolism: 3, 0
- Retinol metabolism: 3, 0
- D-Alanine metabolism: 2, 0
- Synthesis and degradation of ketone bodies: 2, 0
- Sulfur metabolism: 2, 0
- Phosphonate and phosphinate metabolism: 2, 0
- Carbon fixation in photosynthetic organisms: 2, 0
- Biotin metabolism: 2, 0
- L-idonate degradation: 2, 0
- Aminobenzoate degradation: 2, 0
- Tryptophan metabolism: 2, 0
- Lipopolysaccharide biosynthesis: 2, 0
- Selenocompound metabolism: 2, 0
- Phenylpropanoid biosynthesis: 2, 0
- Styrene degradation: 2, 0
- Naphthalene degradation: 2, 0
- (aminomethyl)phosphonate degradation: 1, 0
- pyruvate fermentation to acetate and lactate I: 1, 0
- Valine, leucine and isoleucine biosynthesis: 1, 0
- Toluene degradation: 1, 0
- sedoheptulose bisphosphate bypass: 1, 0
- L-lysine biosynthesis I: 1, 0
- Polyketide sugar unit biosynthesis: 1, 0
- superpathway of pentose and pentitol degradation: 1, 0
- methylglyoxal degradation VI: 1, 0
- Caprolactam degradation: 1, 0
- D-Arginine and D-ornithine metabolism: 1, 0
- enterobacterial common antigen biosynthesis: 1, 0
- lactose degradation II: 1, 0
- Tyrosine metabolism: 1, 0
- poly(ribitol phosphate) wall teichoic acid biosynthesis I (B. subtilis): 1, 0
- acetyl-CoA fermentation to butanoate II: 1, 0
- Ascorbate and aldarate metabolism: 1, 0
- Xylene degradation: 1, 0
- Biosynthesis of ansamycins: 1, 0
- Metabolism of xenobiotics by cytochrome P450: 1, 0
- kojibiose degradation: 1, 0
- long-chain fatty acid activation: 1, 0
- Fatty Acid Degradation: 1, 0
- S-adenosyl-L-methionine cycle I: 1, 0
- Glycosphingolipid biosynthesis - ganglio series: 1, 0
- Penicillin and cephalosporin biosynthesis: 1, 0
- UREA CYCLE: 1, 0
- Biosynthesis of unsaturated fatty acids: 1, 0
- superpathway of cytosolic glycolysis (plants), pyruvate dehydrogenase and TCA cycle: 1, 0
- superpathway of fatty acid biosynthesis II (plant): 1, 0
- spermine and spermidine degradation I: 1, 0
- superpathway of phospholipid biosynthesis I (bacteria): 1, 0
- Flavone and flavonol biosynthesis: 1, 0
- Inositol phosphate metabolism: 1, 0
- sulfide oxidation III (persulfide dioxygenase): 1, 0
- ketogluconate metabolism: 1, 0
- Limonene and pinene degradation: 1, 0
- ATP biosynthesis: 1, 0
- L-leucine degradation I: 1, 0

Biomass reaction Biomass_Bacteria: 54.613 H2O + 59.98 ATP + 0.001787 NAD + 4.5e-05 NADH + 0.000335 NADPH + 0.000112 NADP + 0.000168 CoA + 0.01128 NH3 + 0.000223 FAD + 0.000223 Pyridoxal phosphate + 0.000223 S-Adenosyl-L-methionine + 0.000279 Acetyl-CoA + 0.2557 L-Glutamate + 0.000223 Heme + 0.003008 Mn2+ + 0.5953 Glycine + 0.003008 Zn2+ + 0.4991 L-Alanine + 0.2091 GTP + 0.3334 L-Lysine + 0.2342 L-Aspartate + 0.000223 GSH + 0.00376 Sulfate + 0.2874 L-Arginine + 0.1298 CTP + 0.2557 L-Glutamine + 0.2097 L-Serine + 0.000223 TPP + 0.003008 Cu2+ + 0.1493 L-Methionine + 0.1401 UTP + 0.004512 Ca2+ + 0.05523 L-Tryptophan + 0.18 L-Phenylalanine + 0.134 L-Tyrosine + 3.1e-05 Malonyl-CoA + 9.8e-05 Succinyl-CoA + 0.08899 L-Cysteine + 0.000223 Tetrahydrofolate + 0.004512 Cl- + 0.4378 L-Leucine + 0.02481 dATP + 0.03327 Putrescine + 0.0921 L-Histidine + 0.000223 5-10-Methylenetetrahydrofolate + 0.2148 L-Proline + 0.2342 L-Asparagine + 0.003008 Co2+ + 0.4119 L-Valine + 0.2465 L-Threonine + 0.000223 10-Formyltetrahydrofolate + 0.000223 Chorismate + 0.000223 Riboflavin + 0.02561 dGTP + 0.007519 Mg + 0.006744 Spermidine + 0.2823 L-Isoleucine + 0.000223 5-Methyltetrahydrofolate + 0.02561 dCTP + 0.02481 TTP + 0.000223 Siroheme + 5.5e-05 Bactoprenyl diphosphate + 0.006767 Fe2+ + 0.006767 fe3 + 0.001345 two linked disacharide tripeptide murein units (uncrosslinked, middle of chain) + 0.000605 two disacharide linked murein units, tripeptide crosslinked tetrapeptide (A2pm->D-ala) (middle of chain) + 0.005381 two linked disacharide tetrapeptide murein units (uncrosslinked, middle of chain) + 0.005448 two disacharide linked murein units, tetrapeptide corsslinked tetrapeptide (A2pm->D-ala) (middle of chain) + 0.000673 three disacharide linked murein units (tetrapeptide crosslinked tetrapeptide (A2pm->D-ala) & tetrapeptide corsslinked tetrapeptide (A2pm->D-ala)) (middle of chain) => 59.81 ADP + 58.8062 Phosphate + 0.7498 PPi + 59.81 H+ + Biomass